MapMan bin: Enzyme classification > EC_2 transferases > EC_2.5 transferase transferring alkyl or aryl group, other than methyl group
Species: Lupinus albus
Database: MapMan bin assignment (PLAZA 5.0)
Identifier: 50.2.5
Parent bin: Enzyme classification > EC_2 transferases

Genes assigned to this bin (15):
- Lalb_Chr23g0270411
- Lalb_Chr14g0364991
- Lalb_Chr02g0148631
- Lalb_Chr12g0196241
- Lalb_Chr21g0306511
- Lalb_Chr23g0270441
- Lalb_Chr02g0148641
- Lalb_Chr08g0233071
- Lalb_Chr06g0167931
- Lalb_Chr03g0027961
- Lalb_Chr25g0285991
- Lalb_Chr18g0057411
- Lalb_Chr17g0339511
- Lalb_Chr13g0297871
- Lalb_Chr03g0037851
